MapMan bin: Cell cycle organisation > DNA replication > endoreduplication > somatic DNA topoisomerase VI complex > subunit TOP6A
Species: Oropetium thomaeum
Database: MapMan bin assignment (PLAZA 5.0)
Identifier: 13.2.6.1.1
Parent bin: Cell cycle organisation > DNA replication > endoreduplication > somatic DNA topoisomerase VI complex

Genes assigned to this bin (1):
- Ot_Chr4_g00960
